Pathway: Cationic antimicrobial peptide (CAMP) resistance - Polynucleobacter tropicus
KEGG pathway ptrp01503
Organism: Polynucleobacter tropicus (Prokaryotes > Bacteria > Betaproteobacteria > Polynucleobacter)
Derived from the reference map by orthology, which does not show that the pathway is active here.
Class: Human Diseases > Drug resistance: antimicrobial

Cationic antimicrobial peptides (CAMPs) play an important role in host defense against microbial infection and are key components of the innate immune response. These are found among all classes of life ranging from prokaryotes to humans. In addition to the natural peptides, thousands of synthetic variants have been produced. CAMPs weaken the integrity of the bacterial inner and outer membranes and subsequently kill bacterial cells. On the other hand, bacteria have developed a number of mechanisms against CAMPs. These resistance mechanisms include decreased affinity to CAMPs by substitution of anionic cell surface constituents with cationic molecules; biosynthesis and crosslinking of cell envelope components; external trapping mechanisms that bind or neutralize the CAMPs by direct secretion of proteins, or the release of CAMPs binding molecules from the host cell surface; membrane efflux pumps; and production of peptidases.

[Interactions and regulation (reference wiring, genes placed by orthology)]
- DCO17_09905 [acrA] binds DCO17_09900 [acrB].
- The complex of DCO17_09905 [acrA] + DCO17_09900 [acrB] binds DCO17_01330 [tolC].
- DCO17_07505 [lpxA] activates KDO2-lipid A.

[Genes]
- DCO17_02255: glycosyltransferase [K10012; EC 2.4.2.53]
- DCO17_02240: 4-deoxy-4-formamido-L-arabinose-phosphoundecaprenol deformylase [K13014; EC 3.5.1.-]
- DCO17_03580: N-acetylmuramoyl-L-alanine amidase [K01448; EC 3.5.1.28]
- DCO17_02110: serine peptidase [K04771; EC 3.4.21.107]
- DCO17_09835: disulfide bond formation protein DsbA [K03673; EC 1.8.4.15]
- DCO17_06230: peptidylprolyl isomerase [K03767; EC 5.2.1.8]
- DCO17_09905: efflux transporter periplasmic adaptor subunit [K03585]
- DCO17_09900: multidrug efflux protein [K18138]
- DCO17_01330: type I secretion protein TolC [K12340]
- DCO17_07505: acyl-[acyl-carrier-protein]--UDP-N-acetylglucosamine O-acyltransferase [K00677; EC 2.3.1.129]
